Organism: Mus musculus (translated from human by orthology)

Regulation collected from pathway and interaction resources:
Ar (Androgen receptor) regulates transcription of [this gene product] [HTRIdb; PMID 20610535]
E2f4 (Transcription factor E2F4) regulates transcription of [this gene product] [HTRIdb; PMID 17531812]
Binding partners, no direction known: Anxa6 [HPRD, SPIKE; PMID 9883272, 16189514]; Atp2a2 [HPRD, SPIKE; PMID 12804600, 16189514]; Cacybp [HPRD, SPIKE; PMID 12042313, 16189514]; Gja1 [HPRD, SPIKE; PMID 12804600, 16189514]; Mdm2 [BioGRID, HINT, Lit-BM-17; PMID 32497081, 20591429]; Nif3l1 [HPRD, SPIKE; PMID 16189514, 16713569]; Pln [HPRD, SPIKE; PMID 12804600, 16189514]; [this gene product] [BioGRID, HINT, HPRD, HuRI, IntAct, Lit-BM-17; PMID 9803314, 10913138, 15171681, 16169012, 21296671, 22989881, 23351007, 28368280, 16189514, 25416956, 32296183]; S100a3 [HuRI, SPIKE; PMID 15171681]; S100a4 [HINT, HPRD, HuRI, IntAct, Lit-BM-17, SPIKE; PMID 10753920, 10869553, 15608682, 9926943, 16189514, 32296183]; S100b [HINT, HPRD, HuRI, IntAct, Lit-BM-17, SPIKE; PMID 10913138, 26871637, 29997244, 9925766, 16189514, 21516116, 25416956, 32296183, 32814053]; Tp53 [HINT, IntAct; PMID 20591429, 32497081, 31837246]

Target: S100a1
Identifier: Q91V77